Clusters of the STRING functional association network
Organism: Methanothrix harundinacea 6Ac

Mixed, incl. DNA-templated transcription, initiation: MHAR_RS02050, MHAR_RS07025, MHAR_RS07645, MHAR_RS09265, MHAR_RS11340
Cell cycle process, and Phospholipid metabolism: MHAR_RS04890, MHAR_RS04895, MHAR_RS04900, MHAR_RS04910, egsA
Mixed, incl. Beta-Casp domain, and Papain-like cysteine endopeptidase: MHAR_RS11350, MHAR_RS11355, MHAR_RS11360, MHAR_RS11365, MHAR_RS11370, MHAR_RS11375
Mostly uncharacterized, incl. PAC2 family, and Topoisomerases, DnaG-type primases, OLD family nucleases and RecR proteins: MHAR_RS00045, MHAR_RS00050, MHAR_RS00275, MHAR_RS00280, MHAR_RS00305, lysS, MHAR_RS00610, MHAR_RS00615, MHAR_RS00745, MHAR_RS01795, MHAR_RS01800, MHAR_RS04205, pus10, trmY, MHAR_RS13250, MHAR_RS04245, MHAR_RS05010, spt5, endA, recJ, spt4, rps27ae, MHAR_RS09805, dnaG
Mixed, incl. PAC2 family, and DHHA1 domain: MHAR_RS00275, MHAR_RS00280, MHAR_RS00305, MHAR_RS00745, MHAR_RS04205, pus10, trmY, MHAR_RS13250, MHAR_RS04245, MHAR_RS05010, spt5, endA, recJ, spt4, rps27ae, MHAR_RS09805, dnaG
Mixed, incl. DHHA1 domain, and Transcription regulation: MHAR_RS00275, MHAR_RS00280, MHAR_RS00305, MHAR_RS00745, MHAR_RS05010, spt5, endA, recJ, spt4, rps27ae, MHAR_RS09805, dnaG
Mixed, incl. poly(A) binding, and KOW (Kyprides, Ouzounis, Woese) motif.: spt5, endA, spt4, rps27ae, MHAR_RS09805, dnaG
DHHA1 domain, and PmbA/TldA metallopeptidase domain 1: MHAR_RS00275, MHAR_RS00280, MHAR_RS00305, MHAR_RS00745, recJ
Mixed, incl. PAC2 family, and THUMP domain: MHAR_RS04205, pus10, trmY, MHAR_RS13250, MHAR_RS04245
Mixed, incl. Calcineurin-like phosphoesterase, and Deoxyribonucleoside monophosphate metabolic process: lysS, MHAR_RS00610, MHAR_RS00615, MHAR_RS01795, MHAR_RS01800
Mixed, incl. Tetratricopeptide repeat 1, and Magnesium ion homeostasis: MHAR_RS10305, MHAR_RS10310, MHAR_RS10315, MHAR_RS10325, MHAR_RS10330, MHAR_RS10335, MHAR_RS10340, MHAR_RS10355, dipA, dipB, MHAR_RS12605
Tetratricopeptide repeat 1, and Protein acylation: MHAR_RS10325, MHAR_RS10330, MHAR_RS10335, MHAR_RS10340, MHAR_RS10355
Mixed, incl. Hfq protein, and PRC-barrel domain: MHAR_RS01750, MHAR_RS01755, MHAR_RS01760, MHAR_RS01765, MHAR_RS04010, MHAR_RS10295
Mixed, incl. Coenzyme A biosynthetic process, and Riboflavin metabolism: tiaS, MHAR_RS01315, ribC, MHAR_RS01900, MHAR_RS01905, MHAR_RS01910, purP, coaBC, MHAR_RS03155, MHAR_RS03160, MHAR_RS03165, tgtA, ribK, MHAR_RS04435, MHAR_RS04440, ribL, MHAR_RS13270, MHAR_RS04465, MHAR_RS06185, MHAR_RS06800, MHAR_RS08105, MHAR_RS08150, MHAR_RS08955, MHAR_RS09760, purO, MHAR_RS11930, MHAR_RS11935, MHAR_RS12130
Mixed, incl. Coenzyme A biosynthetic process, and Riboflavin metabolism: tiaS, MHAR_RS01315, ribC, coaBC, MHAR_RS03155, MHAR_RS03160, MHAR_RS03165, tgtA, ribK, MHAR_RS04440, ribL, MHAR_RS06185, MHAR_RS08105, MHAR_RS08150, MHAR_RS08955, MHAR_RS09760, MHAR_RS12130
Mixed, incl. Coenzyme A biosynthetic process, and tRNA wobble cytosine modification: tiaS, tgtA, MHAR_RS04440, MHAR_RS06185, MHAR_RS09760, MHAR_RS12130
Coenzyme A biosynthetic process, and RNA binding: coaBC, MHAR_RS03155, MHAR_RS03160, MHAR_RS03165, MHAR_RS08105, MHAR_RS08955
Mixed, incl. IMP biosynthesis enzyme PurP, and DHH family: MHAR_RS01900, MHAR_RS01905, MHAR_RS01910, purP, MHAR_RS06800, purO
Lipid biosynthetic process, and Lipid catabolic process: MHAR_RS00990, MHAR_RS02190, MHAR_RS02870, MHAR_RS02875, thpR, cca, MHAR_RS03525, MHAR_RS03730, MHAR_RS04630, MHAR_RS04635, mvk, MHAR_RS05060, fni, rnj, MHAR_RS05075, MHAR_RS05080, MHAR_RS05555, MHAR_RS05935, MHAR_RS06410, MHAR_RS07685, MHAR_RS09500, MHAR_RS09505, MHAR_RS10430, MHAR_RS10625, MHAR_RS10630, MHAR_RS10635, MHAR_RS10640, carS, MHAR_RS11050, MHAR_RS11925, uppS
Terpenoid backbone biosynthesis, and Lipid catabolic process: MHAR_RS03525, MHAR_RS03730, mvk, MHAR_RS05060, fni, rnj, MHAR_RS05075, MHAR_RS05080, MHAR_RS09500, MHAR_RS09505, MHAR_RS10430, MHAR_RS10625, MHAR_RS10630, MHAR_RS10635, MHAR_RS10640, uppS
Terpenoid backbone biosynthesis, and Lipid catabolic process: MHAR_RS03525, mvk, MHAR_RS05060, fni, rnj, MHAR_RS05075, MHAR_RS10430, MHAR_RS10625, MHAR_RS10630, MHAR_RS10635, MHAR_RS10640
Isoprenoid metabolic process: mvk, MHAR_RS05060, fni, rnj, MHAR_RS05075, MHAR_RS10430
Synthesis and degradation of ketone bodies, and Lipid catabolic process: MHAR_RS03525, MHAR_RS10625, MHAR_RS10630, MHAR_RS10635, MHAR_RS10640
Glycerophospholipid metabolism, and Cobalamin binding: MHAR_RS00990, MHAR_RS02190, MHAR_RS04630, MHAR_RS04635, MHAR_RS05555, MHAR_RS05935, MHAR_RS06410, MHAR_RS07685, carS, MHAR_RS11050, MHAR_RS11925
Phospholipid metabolism: MHAR_RS00990, MHAR_RS02190, MHAR_RS05555, MHAR_RS06410, carS
